Photosynthesis > photophosphorylation > photosystem II > assembly > assembly factor (HCF136)
Physcomitrium patens, MapMan bin assignment (PLAZA 5.0)

Identifier: 1.1.1.3.5
Parent bin: Photosynthesis > photophosphorylation > photosystem II > assembly

Genes assigned to this bin (2):
- Pp3c15_7930
- LOC112286327 (photosystem II stability/assembly factor HCF136, chloroplastic)
